Organism: Bradyrhizobium centrolobii. Proteins placed by automatic annotation (unreviewed entries).

Sub-pathway: L-cysteine from L-serine
Step 1 of 2: serine O-acetyltransferase (EC 2.3.1.30). Genes: AYJ54_20430 (A0A176YJ92), AYJ54_14895 (A0A176YNU7)
  L-serine + acetyl-CoA = O-acetyl-L-serine + CoA [RHEA:24560]
Step 2 of 2: cysteine synthase (EC 2.5.1.47). Genes: AYJ54_34345 (A0A176Y9S2)
  O-acetyl-L-serine + hydrogen sulfide = L-cysteine + acetate [RHEA:14829]

Pathway: L-cysteine biosynthesis (amino-acid biosynthesis) in Bradyrhizobium centrolobii.
